L-serine biosynthesis in Aquisalimonas asiatica

Class: Amino-acid biosynthesis. Proteins placed by automatic annotation (unreviewed entries).

Sub-pathway: L-serine from 3-phospho-D-glycerate
Step 1 of 3: phosphoglycerate dehydrogenase (EC 1.1.1.95); 2-oxoglutarate reductase (EC 1.1.1.399). Genes: SAMN04488052_102251 (A0A1H8RUK7)
  (2R)-3-phosphoglycerate + NAD(+) = 3-phosphooxypyruvate + NADH + H(+) [RHEA:12641]
  (R)-2-hydroxyglutarate + NAD(+) = 2-oxoglutarate + NADH + H(+) [RHEA:49612]
Step 2 of 3: phosphoserine transaminase (EC 2.6.1.52). Genes: serC (SAMN04488052_102252, A0A1H8RTR7)
  O-phospho-L-serine + 2-oxoglutarate = 3-phosphooxypyruvate + L-glutamate [RHEA:14329]
  4-(phosphooxy)-L-threonine + 2-oxoglutarate = (R)-3-hydroxy-2-oxo-4-phosphooxybutanoate + L-glutamate [RHEA:16573]
Step 3 of 3: phosphoserine phosphatase (EC 3.1.3.3). Genes: SAMN04488052_11429 (A0A1H8VQ73)
  O-phospho-L-serine + H2O = L-serine + phosphate [RHEA:21208]
  O-phospho-D-serine + H2O = D-serine + phosphate [RHEA:24873]
